Nitrotoluene degradation - Rathayibacter oskolensis
KEGG pathway roe00633
Organism: Rathayibacter oskolensis (Prokaryotes > Bacteria > Actinomycetota > Rathayibacter)
Genes are placed on KEGG's reference pathway by orthology. The organism may not use every step.
Class: Metabolism > Xenobiotics biodegradation and metabolism

[Reactions]
Trinitrotoluene => 4-Hydroxylamino-2,6-dinitrotoluene. Trinitrotoluene + 2 NADPH + 2 H+ <=> 4-Hydroxylamino-2,6-dinitrotoluene + 2 NADP+ + H2O (R08014, EC 1.-.-.-). Catalysed by N-ethylmaleimide reductase: Q0F99_03305.
Trinitrotoluene => 4-Hydroxylamino-2,6-dinitrotoluene. Trinitrotoluene + 2 NADH + 2 H+ <=> 4-Hydroxylamino-2,6-dinitrotoluene + 2 NAD+ + H2O (R08017, EC 1.-.-.-). Catalysed by N-ethylmaleimide reductase: Q0F99_03305.
Trinitrotoluene => 2-Hydroxylamino-4,6-dinitrotoluene. Trinitrotoluene + 2 NADH + 2 H+ <=> 2-Hydroxylamino-4,6-dinitrotoluene + 2 NAD+ + H2O (R08042, EC 1.-.-.-). Catalysed by N-ethylmaleimide reductase: Q0F99_03305.
